A KEGG organism pathway
Organism: Zobellia laminariae (Prokaryotes > Bacteria > Bacteroidota > Zobellia)
Genes are placed on KEGG's reference pathway by orthology. The organism may not use every step.
Only part of this genome's gene assignments is listed here.

## Reactions
1-(5-Phospho-D-ribosyl)-ATP => Phosphoribosyl-AMP. 1-(5-Phospho-D-ribosyl)-ATP + H2O <=> Phosphoribosyl-AMP + Diphosphate (R04035, EC 3.6.1.31). Catalysed by phosphoribosyl-AMP cyclohydrolase / phosphoribosyl-ATP pyrophosphohydrolase: hisIE (Q5W13_21315).
Phosphoribosyl-AMP => 5-(5-Phospho-D-ribosylaminoformimino)-1-(5-phosphoribosyl)-imidazole-4-carboxamide. Phosphoribosyl-AMP + H2O <=> 5-(5-Phospho-D-ribosylaminoformimino)-1-(5-phosphoribosyl)-imidazole-4-carboxamide (R04037, EC 3.5.4.19). Catalysed by phosphoribosyl-AMP cyclohydrolase / phosphoribosyl-ATP pyrophosphohydrolase: hisIE.
5-(5-Phospho-D-ribosylaminoformimino)-1-(5-phosphoribosyl)-imidazole-4-carboxamide <=> N-(5'-Phospho-D-1'-ribulosylformimino)-5-amino-1-(5''-phospho-D-ribosyl)-4-imidazolecarboxamide (R04640, EC 5.3.1.16). Catalysed by phosphoribosylformimino-5-aminoimidazole carboxamide ribotide isomerase: hisA (Q5W13_21330).
N-(5'-Phospho-D-1'-ribulosylformimino)-5-amino-1-(5''-phospho-D-ribosyl)-4-imidazolecarboxamide => D-erythro-1-(Imidazol-4-yl)glycerol 3-phosphate. N-(5'-Phospho-D-1'-ribulosylformimino)-5-amino-1-(5''-phospho-D-ribosyl)-4-imidazolecarboxamide + L-Glutamine <=> D-erythro-1-(Imidazol-4-yl)glycerol 3-phosphate + 1-(5'-Phosphoribosyl)-5-amino-4-imidazolecarboxamide + L-Glutamate (R04558, EC 4.3.2.10). Catalysed by imidazole glycerol-phosphate synthase subunit HisF: hisF (Q5W13_21325).
3-(Imidazol-4-yl)-2-oxopropyl phosphate <=> L-Histidinol phosphate. L-Histidinol phosphate + 2-Oxoglutarate <=> 3-(Imidazol-4-yl)-2-oxopropyl phosphate + L-Glutamate (R03243, EC 2.6.1.9). Catalysed by histidinol-phosphate aminotransferase: Q5W13_14340, hisC (Q5W13_21345).
L-Histidine => Urocanate. L-Histidine <=> Urocanate + Ammonia (R01168, EC 4.3.1.3). Catalysed by histidine ammonia-lyase: Q5W13_10360.
L-Histidine => Hercynine. L-Histidine + 3 S-Adenosyl-L-methionine + H+ <=> Hercynine + 3 S-Adenosyl-L-homocysteine (R01169, EC 2.1.1.44). Catalysed by L-histidine Nalpha-methyltransferase: egtD (Q5W13_04260).
L-Histidine => Histamine. L-Histidine <=> Histamine + CO2 (R01167, EC 4.1.1.22). Catalysed by histidine decarboxylase: Q5W13_19550.

This pathway is Histidine metabolism - Zobellia laminariae.
KEGG pathway zla00340
Class: Metabolism > Amino acid metabolism
